Gluconeogenesis in Romboutsia weinsteinii

Class: Carbohydrate biosynthesis. Proteins placed by automatic annotation (unreviewed entries).

Member: fructose-bisphosphatase (EC 3.1.3.11). Genes: fbp (CHL78_003245, A0A371J845)
  beta-D-fructose 1,6-bisphosphate + H2O = beta-D-fructose 6-phosphate + phosphate [RHEA:11064]
Member: glucose-6-phosphate isomerase (EC 5.3.1.9). Genes: pgi (CHL78_012690, A0A371J1E7)
  alpha-D-glucose 6-phosphate = beta-D-fructose 6-phosphate [RHEA:11816]
Member: triose-phosphate isomerase (EC 5.3.1.1). Genes: tpiA (CHL78_013415, A0A371J173)
  D-glyceraldehyde 3-phosphate = dihydroxyacetone phosphate [RHEA:18585]
Member: phosphoenolpyruvate carboxykinase (ATP) (EC 4.1.1.49). Genes: CHL78_010795 (A0A371J2S5)
  oxaloacetate + ATP = phosphoenolpyruvate + ADP + CO2 [RHEA:18617]
Member: L-serine ammonia-lyase (EC 4.3.1.17). Genes: sdaAB (CHL78_000400, A0A371JAG9)
  L-serine = pyruvate + NH4(+) [RHEA:19169]
Member: pyruvate carboxylase (EC 6.4.1.1). Genes: CHL78_018125 (A0A371IY78)
  hydrogencarbonate + pyruvate + ATP = oxaloacetate + ADP + phosphate + H(+) [RHEA:20844]
